FMN biosynthesis in Chitinophaga oryziterrae

Class: Cofactor biosynthesis. Proteins placed by automatic annotation (unreviewed entries).

Sub-pathway: FMN from riboflavin (ATP route)
Step 1 of 1: riboflavin kinase (EC 2.7.1.26); FAD synthase (EC 2.7.7.2). Genes: GO495_03725 (A0A6N8J4Q5)
  riboflavin + ATP = FMN + ADP + H(+) [RHEA:14357]
  FMN + ATP + H(+) = FAD + diphosphate [RHEA:17237]
